# Protein homeostasis > proteolysis > metallopeptidase activities > M16 families > peptidase (Nardilysin-like)

Organism: Salvia bowleyana
Source: MapMan bin assignment (PLAZA 5.0)

Genes assigned to this bin (2):
- SalBow1G3107
- SalBow6G0410

Identifier: 19.4.5.4.2
Parent bin: Protein homeostasis > proteolysis > metallopeptidase activities > M16 families
